Glyoxylate cycle in Flavobacterium sediminis

Class: Carbohydrate metabolism. Proteins placed by automatic annotation (unreviewed entries).

Sub-pathway: (S)-malate from isocitrate
Step 2 of 2: malate synthase (EC 2.3.3.9). Genes: DI487_11610 (A0A2U8QZP7)
  glyoxylate + acetyl-CoA + H2O = (S)-malate + CoA + H(+) [RHEA:18181]
